Ubiquinone biosynthesis in Dickeya parazeae Ech586

Class: Cofactor biosynthesis. Proteins placed by automatic annotation (unreviewed entries).

Member: chorismate lyase (EC 4.1.3.40). Genes: ubiC (Dd586_0537, D2BRM7)
  chorismate = 4-hydroxybenzoate + pyruvate [RHEA:16505]
Member: 4-hydroxybenzoate polyprenyltransferase (EC 2.5.1.39). Genes: ubiA (Dd586_0538, D2BRM8)
  all-trans-octaprenyl diphosphate + 4-hydroxybenzoate = 4-hydroxy-3-(all-trans-octaprenyl)benzoate + diphosphate [RHEA:27782]
Member: 2-methoxy-6-polyprenyl-1,4-benzoquinol methylase (EC 2.1.1.201); demethylmenaquinone methyltransferase (EC 2.1.1.163). Genes: ubiE (Dd586_0188, D2C1C4)
  a 2-methoxy-6-(all-trans-polyprenyl)benzene-1,4-diol + S-adenosyl-L-methionine = a 5-methoxy-2-methyl-3-(all-trans-polyprenyl)benzene-1,4-diol + S-adenosyl-L-homocysteine + H(+) [RHEA:28286]
  a 2-demethylmenaquinol + S-adenosyl-L-methionine = a menaquinol + S-adenosyl-L-homocysteine + H(+) [RHEA:42640]
Member: 4-hydroxy-3-polyprenylbenzoate decarboxylase (EC 4.1.1.98). Genes: ubiD (Dd586_0197, D2C1D3)
  a 4-hydroxy-3-(all-trans-polyprenyl)benzoate + H(+) = a 2-(all-trans-polyprenyl)phenol + CO2 [RHEA:41680]
Member: 3-demethylubiquinol 3-O-methyltransferase (EC 2.1.1.64); 2-polyprenyl-6-hydroxyphenol methylase (EC 2.1.1.222). Genes: ubiG (Dd586_1080, D2BUN3)
  a 3-demethylubiquinol + S-adenosyl-L-methionine = a ubiquinol + S-adenosyl-L-homocysteine + H(+) [RHEA:44380]
  a 3-(all-trans-polyprenyl)benzene-1,2-diol + S-adenosyl-L-methionine = a 2-methoxy-6-(all-trans-polyprenyl)phenol + S-adenosyl-L-homocysteine + H(+) [RHEA:31411]
Other members. Genes: ubiV (Dd586_0608, D2BRU8), ubiU (Dd586_0609, D2BRU9), ubiT (Dd586_0610, D2BRV0), ubiK (Dd586_0822, D2BT73), Dd586_1154 (D2BUV7), ubiJ (Dd586_0189, D2C1C5), ubiB (Dd586_0190, D2C1C6), Dd586_0479 (D2C2Y1), Dd586_0480 (D2C2Y2)
